Lipid metabolism > lipid degradation > sphingolipid degradation
Lonicera japonica, MapMan bin assignment (PLAZA 5.0)

Identifier: 5.7.5
Parent bin: Lipid metabolism > lipid degradation
Child terms with annotated genes: Lipid metabolism > lipid degradation > sphingolipid degradation > glucosylceramidase (GCD) (4); Lipid metabolism > lipid degradation > sphingolipid degradation > ceramidase activities (8); Lipid metabolism > lipid degradation > sphingolipid degradation > sphingosine kinase (1); Lipid metabolism > lipid degradation > sphingolipid degradation > sphingosine-1-phosphate lyase (1)

Lipid metabolism > lipid degradation > sphingolipid degradation > glucosylceramidase (GCD) (4):
Lj6A562G37, Lj9A283T34, Lj9A289T30, Lj9A698T60

Lipid metabolism > lipid degradation > sphingolipid degradation > ceramidase activities (8):
- Lj1A1187G43
- Lj2C1073T8
- Lj2C262T20
- Lj3A398G16
- Lj3A958G64
- Lj3A958T70
- Lj4C14T4
- Lj6A522G42

Lipid metabolism > lipid degradation > sphingolipid degradation > sphingosine kinase (1):
- Lj1A1212T59

Lipid metabolism > lipid degradation > sphingolipid degradation > sphingosine-1-phosphate lyase (1):
- Lj3A1072T24
